Organism: Tarenaya hassleriana
Source: MapMan bin assignment (PLAZA 5.0)

Subgroup 1 (2):
THA.LOC104803456, THA.LOC104810940

Subgroup 2 (1):
THA.LOC104827646

MapMan bin: Protein modification > phosphorylation > TKL protein kinase superfamily > URK kinase families
Identifier: 18.4.1.29
Parent bin: Protein modification > phosphorylation > TKL protein kinase superfamily
Child terms with annotated genes: Protein modification > phosphorylation > TKL protein kinase superfamily > URK kinase families > protein kinase (URK-1) (2); Protein modification > phosphorylation > TKL protein kinase superfamily > URK kinase families > protein kinase (URK-3) (1)
